Citrate cycle (TCA cycle) - Anguilla anguilla (European eel)
KEGG pathway aang00020
Organism: Anguilla anguilla (European eel) (Eukaryotes > Animals > Fishes > other Teleostei)
Projected from a reference pathway through KEGG orthologs, so not all of it need apply to this organism.
Class: Metabolism > Carbohydrate metabolism

The citrate cycle (TCA cycle, Krebs cycle) is an important aerobic pathway for the final steps of the oxidation of carbohydrates and fatty acids. The cycle starts with acetyl-CoA, the activated form of acetate, derived from glycolysis and pyruvate oxidation for carbohydrates and from beta oxidation of fatty acids. The two-carbon acetyl group in acetyl-CoA is transferred to the four-carbon compound of oxaloacetate to form the six-carbon compound of citrate. In a series of reactions two carbons in citrate are oxidized to CO2 and the reaction pathway supplies NADH for use in the oxidative phosphorylation and other metabolic processes. The pathway also supplies important precursor metabolites including 2-oxoglutarate. At the end of the cycle the remaining four-carbon part is transformed back to oxaloacetate. According to the genome sequence data, many organisms seem to lack genes for the full cycle, but contain genes for specific segments.

[Citrate cycle (TCA cycle, Krebs cycle) (module M00009, complete in this genome)]
Step 1: Acetyl-CoA + Oxaloacetate <=> Citrate. Citrate + CoA <=> Acetyl-CoA + H2O + Oxaloacetate (R00351, EC 2.3.3.1). Catalysed by citrate synthase: cs (118208040).
Step 2: Citrate <=> Isocitrate. Citrate <=> cis-Aconitate + H2O (R01325, EC 4.2.1.3). Catalysed by aconitate hydratase: 118217233, aco1 (118231446), aco2 (118220182). Then: Isocitrate <=> cis-Aconitate + H2O (R01900, EC 4.2.1.3). Catalysed by aconitate hydratase: 118217233, aco1, aco2. Alternatively: Citrate <=> Isocitrate (R01324, EC 4.2.1.3). Catalysed by aconitate hydratase: 118217233, aco1, aco2.
Step 3: Isocitrate => 2-Oxoglutarate. Isocitrate + NADP+ <=> Oxalosuccinate + NADPH + H+ (R01899, EC 1.1.1.42). Catalysed by isocitrate dehydrogenase: idh1 (118222787), 118214316. Then: Oxalosuccinate <=> 2-Oxoglutarate + CO2 (R00268, EC 1.1.1.42). Catalysed by isocitrate dehydrogenase: idh1, 118214316. Alternatively: Isocitrate + NADP+ <=> 2-Oxoglutarate + CO2 + NADPH + H+ (R00267, EC 1.1.1.42). Catalysed by isocitrate dehydrogenase: idh1, 118214316. Alternatively: Isocitrate + NAD+ <=> 2-Oxoglutarate + CO2 + NADH + H+ (R00709, EC 1.1.1.41). Catalysed by isocitrate dehydrogenase (NAD+): 118215362, 118228443, idh3b (118213438), idh3g (118207964).
Step 4: 2-Oxoglutarate + Enzyme N6-(lipoyl)lysine => [Dihydrolipoyllysine-residue succinyltransferase] S-succinyldihydrolipoyllysine. 2-Oxoglutarate + Thiamin diphosphate <=> 3-Carboxy-1-hydroxypropyl-ThPP + CO2 (R00621, EC 1.2.4.2). Catalysed by 2-oxoglutarate dehydrogenase E1 component: ogdhl (118217886), 118206188, 118212545. Then: 3-Carboxy-1-hydroxypropyl-ThPP + Enzyme N6-(lipoyl)lysine <=> [Dihydrolipoyllysine-residue succinyltransferase] S-succinyldihydrolipoyllysine + Thiamin diphosphate (R03316, EC 1.2.4.2). Catalysed by 2-oxoglutarate dehydrogenase E1 component: ogdhl, 118206188, 118212545. Alternatively: 2-Oxoglutarate + Enzyme N6-(lipoyl)lysine <=> [Dihydrolipoyllysine-residue succinyltransferase] S-succinyldihydrolipoyllysine + CO2 (R01700, EC 1.2.4.2). Catalysed by 2-oxoglutarate dehydrogenase E1 component: ogdhl, 118206188, 118212545.
Step 5: [Dihydrolipoyllysine-residue succinyltransferase] S-succinyldihydrolipoyllysine <=> Succinyl-CoA + Enzyme N6-(dihydrolipoyl)lysine. Succinyl-CoA + Enzyme N6-(dihydrolipoyl)lysine <=> CoA + [Dihydrolipoyllysine-residue succinyltransferase] S-succinyldihydrolipoyllysine (R02570, EC 2.3.1.61). Catalysed by 2-oxoglutarate dehydrogenase E2 component (dihydrolipoamide succinyltransferase): dlst (118228427), 118228837.
Step 6: Enzyme N6-(dihydrolipoyl)lysine <=> Enzyme N6-(lipoyl)lysine. Enzyme N6-(dihydrolipoyl)lysine + NAD+ <=> Enzyme N6-(lipoyl)lysine + NADH + H+ (R07618, EC 1.8.1.4). Catalysed by dihydrolipoyl dehydrogenase: dldh (118231702).
Step 7: Succinyl-CoA <=> Succinate. GTP + Succinate + CoA <=> GDP + Orthophosphate + Succinyl-CoA (R00432, EC 6.2.1.4). Catalysed by succinyl-CoA synthetase alpha subunit: suclg1 (118228399); succinyl-CoA synthetase beta subunit: 118222977, suclg2 (118211749), 118214580. Alternatively: ITP + Succinate + CoA <=> IDP + Orthophosphate + Succinyl-CoA (R00727, EC 6.2.1.4). Catalysed by succinyl-CoA synthetase alpha subunit: suclg1; succinyl-CoA synthetase beta subunit: 118222977, suclg2, 118214580.
Step 8: Succinate <=> Fumarate. Quinone + Succinate <=> Hydroquinone + Fumarate (R02164, EC 1.3.5.1). Catalysed by succinate dehydrogenase (ubiquinone) flavoprotein subunit: sdha (118233868); succinate dehydrogenase (ubiquinone) iron-sulfur subunit: sdhb (118211190); succinate dehydrogenase (ubiquinone) cytochrome b560 subunit: sdhc (118234033); succinate dehydrogenase (ubiquinone) membrane anchor subunit: 118209515.
Step 9: Fumarate <=> (S)-Malate. (S)-Malate <=> Fumarate + H2O (R01082, EC 4.2.1.2). Catalysed by fumarate hydratase, class II: fh (118220111).
Step 10: (S)-Malate <=> Oxaloacetate. (S)-Malate + NAD+ <=> Oxaloacetate + NADH + H+ (R00342, EC 1.1.1.37). Catalysed by malate dehydrogenase: mdh1ab (118217892), 118221616; malate dehydrogenase: mdh2 (118236092).

[Pyruvate oxidation, pyruvate => acetyl-CoA (module M00307, complete in this genome)]
Step 1: Pyruvate + Thiamin diphosphate => 2-(alpha-Hydroxyethyl)thiamine diphosphate. Pyruvate + Thiamin diphosphate <=> 2-(alpha-Hydroxyethyl)thiamine diphosphate + CO2 (R00014, EC 1.2.4.1). Catalysed by pyruvate dehydrogenase E1 component subunit alpha: pdha1a (118234836); pyruvate dehydrogenase E1 component subunit beta: pdhb (118211924).
Step 2: 2-(alpha-Hydroxyethyl)thiamine diphosphate + Enzyme N6-(lipoyl)lysine <=> [Dihydrolipoyllysine-residue acetyltransferase] S-acetyldihydrolipoyllysine + Thiamin diphosphate (R03270, EC 1.2.4.1). Catalysed by pyruvate dehydrogenase E1 component subunit alpha: pdha1a; pyruvate dehydrogenase E1 component subunit beta: pdhb.
Step 3: [Dihydrolipoyllysine-residue acetyltransferase] S-acetyldihydrolipoyllysine <=> Acetyl-CoA + Enzyme N6-(dihydrolipoyl)lysine. Acetyl-CoA + Enzyme N6-(dihydrolipoyl)lysine <=> CoA + [Dihydrolipoyllysine-residue acetyltransferase] S-acetyldihydrolipoyllysine (R02569, EC 2.3.1.12). Catalysed by pyruvate dehydrogenase E2 component (dihydrolipoyllysine-residue acetyltransferase): dlat (118236438), 118209812.
  Alternative to steps 1-3: Pyruvate => Acetyl-CoA. Pyruvate + CoA + NAD+ <=> Acetyl-CoA + CO2 + NADH + H+ (R00209, EC 1.2.1.104). Catalysed by pyruvate dehydrogenase E1 component subunit alpha: pdha1a; pyruvate dehydrogenase E1 component subunit beta: pdhb; dihydrolipoyl dehydrogenase: dldh; pyruvate dehydrogenase E2 component (dihydrolipoyllysine-residue acetyltransferase): dlat, 118209812.
Step 4: Enzyme N6-(dihydrolipoyl)lysine <=> Enzyme N6-(lipoyl)lysine. Reaction R07618 (dldh), as in step 6 of module M00009.

[Further reactions]
  Acetyl-CoA + Oxaloacetate <=> Citrate. ATP + Citrate + CoA <=> ADP + Orthophosphate + Acetyl-CoA + Oxaloacetate (R00352, EC 2.3.3.8). Catalysed by ATP citrate (pro-S)-lyase: 118217297, 118220770.
  Oxaloacetate => Phosphoenolpyruvate. GTP + Oxaloacetate <=> GDP + Phosphoenolpyruvate + CO2 (R00431, EC 4.1.1.32). Catalysed by phosphoenolpyruvate carboxykinase (GTP): pck1 (118211508), pck2 (118234380).
  Oxaloacetate => Phosphoenolpyruvate. ITP + Oxaloacetate <=> IDP + Phosphoenolpyruvate + CO2 (R00726, EC 4.1.1.32). Catalysed by phosphoenolpyruvate carboxykinase (GTP): pck1, pck2.
  Pyruvate => Oxaloacetate. ATP + Pyruvate + HCO3- <=> ADP + Orthophosphate + Oxaloacetate (R00344, EC 6.4.1.1). Catalysed by pyruvate carboxylase: 118235245, 118224356.

[Compounds on the reference map, across all species]
Pyruvate; Acetyl-CoA; 2-Oxoglutarate; Oxaloacetate; Succinate; Thiamin diphosphate; Phosphoenolpyruvate; Succinyl-CoA; Fumarate; (S)-Malate; Citrate; Isocitrate; cis-Aconitate; 2-(alpha-Hydroxyethyl)thiamine diphosphate; Oxalosuccinate; 3-Carboxy-1-hydroxypropyl-ThPP; Enzyme N6-(lipoyl)lysine; Enzyme N6-(dihydrolipoyl)lysine; [Dihydrolipoyllysine-residue succinyltransferase] S-succinyldihydrolipoyllysine; [Dihydrolipoyllysine-residue acetyltransferase] S-acetyldihydrolipoyllysine

[Modules complete in this genome]
  Citrate cycle, first carbon oxidation, oxaloacetate => 2-oxoglutarate (M00010)
  Citrate cycle, second carbon oxidation, 2-oxoglutarate => oxaloacetate (M00011)
  Gluconeogenesis, oxaloacetate => fructose-6P (M00003)
  Citrate cycle (TCA cycle, Krebs cycle) (M00009)
  Pyruvate oxidation, pyruvate => acetyl-CoA (M00307)

[Related pathways]
  Glycolysis / Gluconeogenesis; Ascorbate and aldarate metabolism; Fatty acid biosynthesis; Fatty acid elongation; Fatty acid degradation; Oxidative phosphorylation; Arginine biosynthesis; Alanine, aspartate and glutamate metabolism; Valine, leucine and isoleucine degradation; Tyrosine metabolism; D-Amino acid metabolism; Glyoxylate and dicarboxylate metabolism
